Nitrate reduction (denitrification) in Neisseria weixii

Class: Nitrogen metabolism. Proteins placed by automatic annotation (unreviewed entries).

Sub-pathway: dinitrogen from nitrate
Step 4 of 4: nitrous-oxide reductase (EC 1.7.2.4). Genes: nosZ (EGK74_05745, A0A3N4MWB8)
  N2 + 2 Fe(III)-[cytochrome c] + H2O = nitrous oxide + 2 Fe(II)-[cytochrome c] + 2 H(+) [RHEA:43108]
